PlantSEED subsystem: Rubisco shunt

Organism: Manihot esculenta. PlantSEED functional roles with their genes and reactions; genes were assigned by protein similarity to curated Arabidopsis enzymes.

Pyruvate kinase (EC 2.7.1.40)
  genes: cassava4.1_007330m, cassava4.1_004396m, cassava4.1_004405m, cassava4.1_006316m, cassava4.1_030272m, cassava4.1_005418m, cassava4.1_005440m, cassava4.1_004314m, cassava4.1_004400m, cassava4.1_004457m, cassava4.1_004230m, cassava4.1_005893m, cassava4.1_006013m, cassava4.1_005990m, cassava4.1_005850m
  ATP + Pyruvate <=> ADP + Phosphoenolpyruvate + H+
Enolase (EC 4.2.1.11)
  genes: cassava4.1_006818m, cassava4.1_007678m, cassava4.1_029031m, cassava4.1_007673m, cassava4.1_011276m
  2-Phospho-D-glycerate <=> H2O + Phosphoenolpyruvate
Protein CP12, regulation of Calvin cycle via association/dissociation of PRK/CP12/GAPDH complex
  genes: cassava4.1_018615m, cassava4.1_019184m
  NADP + Phosphate + Glyceraldehyde3-phosphate <=> NADPH + H+ + 1,3-Bisphospho-D-glycerate
  ATP + D-Ribulose5-phosphate <=> ADP + H+ + D-Ribulose 1,5-bisphosphate
2,3-bisphosphoglycerate-dependent phosphoglycerate mutase (EC 5.4.2.11)
  genes: cassava4.1_021170m, cassava4.1_010967m
  2-Phospho-D-glycerate <=> 3-Phosphoglycerate
2,3-bisphosphoglycerate-independent phosphoglycerate mutase (EC 5.4.2.12)
  genes: cassava4.1_006253m, cassava4.1_004743m, cassava4.1_004733m
  2-Phospho-D-glycerate <=> 3-Phosphoglycerate
Ribulose bisphosphate carboxylase large chain (EC 4.1.1.39)
  genes: cassava4.1_023305m, cassava4.1_017330m, cassava4.1_020254m
  O2 + D-Ribulose 1,5-bisphosphate => 2 H+ + 3-Phosphoglycerate + 2-Phosphoglycolate
  H2O + CO2 + D-Ribulose 1,5-bisphosphate <=> 2 H+ + 2 3-Phosphoglycerate
Ribulose bisphosphate carboxylase small chain (EC 4.1.1.39)
  genes: cassava4.1_017170m, cassava4.1_017647m, cassava4.1_017243m
  O2 + D-Ribulose 1,5-bisphosphate => 2 H+ + 3-Phosphoglycerate + 2-Phosphoglycolate
  H2O + CO2 + D-Ribulose 1,5-bisphosphate <=> 2 H+ + 2 3-Phosphoglycerate
Transketolase (EC 2.2.1.1)
  genes: cassava4.1_002307m, cassava4.1_026131m
  Glyceraldehyde3-phosphate + beta-D-Fructose 6-phosphate <=> D-Xylulose5-phosphate + D-Erythrose4-phosphate
  Glyceraldehyde3-phosphate + Sedoheptulose7-phosphate <=> ribose-5-phosphate + D-Xylulose5-phosphate
Ribose 5-phosphate isomerase A (EC 5.3.1.6)
  genes: cassava4.1_014064m, cassava4.1_013820m, cassava4.1_027961m, cassava4.1_013281m, cassava4.1_014596m
  ribose-5-phosphate <=> D-Ribulose5-phosphate
Phosphoribulokinase (EC 2.7.1.19)
  genes: cassava4.1_008849m, cassava4.1_008894m
  ATP + D-Ribulose5-phosphate <=> ADP + H+ + D-Ribulose 1,5-bisphosphate
Transaldolase (EC 2.2.1.2)
  genes: cassava4.1_022796m, cassava4.1_007758m, cassava4.1_007756m
  Glyceraldehyde3-phosphate + Sedoheptulose7-phosphate <=> D-Erythrose4-phosphate + beta-D-Fructose 6-phosphate
Ribulose-phosphate 3-epimerase (EC 5.1.3.1)
  genes: cassava4.1_015561m, cassava4.1_015573m, cassava4.1_013479m
  D-Ribulose5-phosphate <=> D-Xylulose5-phosphate

Class: Central Carbon

MetaCyc pathways covered: Rubisco shunt